EMBL GEMs Streptomyces silaceus ACCC40021: Murein Recycling
Organism: Streptomyces silaceus ACCC40021
28 reactions and 20 genes.
The model file names no subsystems; reactions are grouped by the subsystem or pathway that their identifiers have in BiGG, VMH, KEGG or MetaCyc, so a group may be only a fragment of its pathway.

- D-Alanyl-D-alanine + H2O → 2 D-Alanine in the cytosol. D-alanine-D-alanine dipeptidase (EC 3.4.13.22), encoded by WP_076682668.1.
- H2O + Two disacharide linked murein units, pentapeptide crosslinked tetrapeptide (A2pm->D-ala) (middle of chain) → Two linked disacharide pentapeptide and tetrapeptide murein units (uncrosslinked, middle of chain) in the periplasm. Murein D,D-endopeptidase (murein5px4p) (periplasm), encoded by WP_076689188.1 or WP_076689838.1 or WP_079250400.1.
- H2O + Three disacharide linked murein units (tetrapeptide crosslinked tetrapeptide (A2pm->D-ala) & tetrapeptide corsslinked tetrapeptide (A2pm->D-ala)) (middle of chain) → Three disacharide linked murein units (tetrapeptide crosslinked tetrapeptide (A2pm->D-ala), one uncrosslinked tetrapaptide) (middle of chain) in the periplasm. Murein D,D-endopeptidase (murein4px4px4p) (periplasm), encoded by WP_076689188.1 or WP_076689838.1 or WP_079250400.1.
- Three disacharide linked murein units (tetrapeptide crosslinked tetrapeptide (A2pm->D-ala), one uncrosslinked tetrapaptide) (middle of chain) → N-Acetyl-D-glucosamine(anhydrous)N-Acetylmuramyl-tetrapeptide + Two disacharide linked murein units, tetrapeptide corsslinked tetrapeptide (A2pm->D-ala) (middle of chain) in the periplasm. Murein lytic transglycosylase (murein4px4p4p) (periplasm), encoded by WP_076689121.1.
- N-Acetyl-D-glucosamine(anhydrous)N-Acetylmuramyl-tetrapeptide + H2O → L-alanine-D-glutamate-meso-2,6-diaminoheptanedioate-D-alanine + N-Acetyl-D-glucosamine(anhydrous)N-Acetylmuramic acid in the periplasm. N-Acetyl-D-glucosamine(anhydrous)N-Acetylmuramyl-tetrapeptide amidase (periplasm), encoded by WP_079250201.1.
- ATP [cytosol] + H2O [cytosol] + L-alanine-D-glutamate-meso-2,6-diaminoheptanedioate-D-alanine [periplasm] → L-alanine-D-glutamate-meso-2,6-diaminoheptanedioate-D-alanine [cytosol] + ADP [cytosol] + H+ [cytosol] + Phosphate [cytosol]. Tetrapeptide (LalaDgluMdapDala) transport via ABC system (periplasm), encoded by WP_062771245.1 and WP_062780899.1 and WP_062780900.1 and WP_076685040.1 and WP_076688986.1.
- L-alanine-D-glutamate-meso-2,6-diaminoheptanedioate-D-alanine + H2O → L-alanine-D-glutamate-meso-2,6-diaminoheptanedioate + D-Alanine in the cytosol. Tetrapeptide L,D-carboxypeptidase, encoded by WP_076683446.1 or WP_079250271.1.
- L-alanine-D-glutamate-meso-2,6-diaminoheptanedioate + ATP + UDP-N-acetylmuramate → ADP + H+ + Phosphate + UDP-N-acetylmuramoyl-L-alanyl-D-gamma-glutamyl-meso-2,6-diaminopimelate in the cytosol. UDP-N-acetylmuramate:L-alanyl-gamma-D-glutamyl-meso-diaminopimelate ligase, no gene assigned.
- N-Acetyl-D-glucosamine(anhydrous)N-Acetylmuramyl-tetrapeptide [periplasm] + H+ [periplasm] → N-Acetyl-D-glucosamine(anhydrous)N-Acetylmuramyl-tetrapeptide [cytosol] + H+ [cytosol]. GlcNAc-anhMurNAc tetrapeptide transport in via proton symport (periplasm), no gene assigned.
- N-Acetyl-D-glucosamine(anhydrous)N-Acetylmuramyl-tetrapeptide + H2O → L-alanine-D-glutamate-meso-2,6-diaminoheptanedioate-D-alanine + N-Acetyl-D-glucosamine(anhydrous)N-Acetylmuramic acid in the cytosol. N-Acetyl-D-glucosamine(anhydrous)N-Acetylmuramyl-tetrapeptide amidase, encoded by WP_079250201.1.
- N-Acetyl-D-glucosamine(anhydrous)N-Acetylmuramic acid + H2O → N-Acetyl-D-glucosamine + 1,6-anhydrous-N-Acetylmuramate in the cytosol. N-Acetyl-D-glucosamine(anhydrous)N-Acetylmuramyl beta -1,4-N-acetylglucosaminidase, encoded by WP_076682717.1 or WP_079250405.1.
- N-Acetyl-D-glucosamine + ATP → N-Acetyl-D-glucosamine 6-phosphate + ADP + H+ in the cytosol. N-acetylglucosamine kinase (EC 2.7.1.59), no gene assigned.
- 1,6-anhydrous-N-Acetylmuramate + ATP + H2O → N-acetylmuramate 6-phosphate + ADP + H+ in the cytosol. 1,6-anhydrous-N-Acetylmuramate kinase, encoded by WP_076683244.1.
- N-Acetyl-D-glucosamine(anhydrous)N-Acetylmuramyl-tetrapeptide + H2O → D-Alanine + N-Acetyl-D-glucosamine(anhydrous)N-Acetylmuramyl-tripeptide in the cytosol. N-Acetyl-D-glucosamine(anhydrous)N-Acetylmuramyl-tetrapeptide L,D-carboxypeptidase, encoded by WP_076683446.1 or WP_079250271.1.
- N-Acetyl-D-glucosamine(anhydrous)N-Acetylmuramyl-tripeptide + H2O → L-alanine-D-glutamate-meso-2,6-diaminoheptanedioate + N-Acetyl-D-glucosamine(anhydrous)N-Acetylmuramic acid in the cytosol. N-Acetyl-D-glucosamine(anhydrous)N-Acetylmuramyl-tripeptide amidase, encoded by WP_079250201.1.
- N-Acetyl-D-glucosamine(anhydrous)N-Acetylmuramyl-tripeptide + H2O → N-Acetyl-D-glucosamine + 1,6-anhydrous-N-Acetylmuramyl-tripeptide in the cytosol. N-Acetyl-D-glucosamine(anhydrous)N-Acetylmuramyl-tripeptide beta -1,4-N-acetylglucosaminidase, encoded by WP_076682717.1 or WP_079250405.1.
- 1,6-anhydrous-N-Acetylmuramyl-tripeptide + H2O → L-alanine-D-glutamate-meso-2,6-diaminoheptanedioate + 1,6-anhydrous-N-Acetylmuramate in the cytosol. Anhydrous-N-Acetylmuramyl-tripeptide amidase, encoded by WP_079250201.1.
- N-Acetyl-D-glucosamine(anhydrous)N-Acetylmuramyl-tetrapeptide + H2O → N-Acetyl-D-glucosamine + 1,6-anhydrous-N-Acetylmuramyl-tetrapeptide in the cytosol. N-Acetyl-D-glucosamine(anhydrous)N-Acetylmuramyl-tetrapeptide beta -1,4-N-acetylglucosaminidase, encoded by WP_076682717.1 or WP_079250405.1.
- 1,6-anhydrous-N-Acetylmuramyl-tetrapeptide + H2O → L-alanine-D-glutamate-meso-2,6-diaminoheptanedioate-D-alanine + 1,6-anhydrous-N-Acetylmuramate in the cytosol. Anhydrous-N-Acetylmuramyl-tetrapeptide amidase, encoded by WP_079250201.1.
- 1,6-anhydrous-N-Acetylmuramyl-tetrapeptide + H2O → D-Alanine + 1,6-anhydrous-N-Acetylmuramyl-tripeptide in the cytosol. Anhydrous-N-Acetylmuramyl-tetrapeptide L,D-carboxypeptidase, encoded by WP_076683446.1 or WP_079250271.1.
- H2O + Two disacharide linked murein units, tetrapeptide corsslinked tetrapeptide (A2pm->D-ala) (middle of chain) → Two linked disacharide tetrapeptide murein units (uncrosslinked, middle of chain) in the periplasm. Murein D,D-endopeptidase (murein4px4p) (periplasm), encoded by WP_076689188.1 or WP_076689838.1 or WP_079250400.1.
- Two linked disacharide tetrapeptide murein units (uncrosslinked, middle of chain) → 2 N-Acetyl-D-glucosamine(anhydrous)N-Acetylmuramyl-tetrapeptide in the periplasm. Murein lytic transglycosylase (murein4p4p) (periplasm), encoded by WP_076689121.1.
- H2O + Two disacharide linked murein units, tripeptide crosslinked tripeptide (A2pm->A2pm) (middle of chain) → Two linked disacharide tripeptide murein units (uncrosslinked, middle of chain) in the periplasm. Murein L,D-endopeptidase (murein3px3p) (periplasm), encoded by WP_076682932.1 or WP_076684168.1 or WP_076684236.1 or WP_076688599.1.
- Two linked disacharide tripeptide murein units (uncrosslinked, middle of chain) → 2 N-Acetyl-D-glucosamine(anhydrous)N-Acetylmuramyl-tripeptide in the periplasm. Murein lytic transglycosylase (murein3p3p) (periplasm), encoded by WP_076689121.1.
- N-Acetyl-D-glucosamine(anhydrous)N-Acetylmuramyl-tripeptide + H2O → L-alanine-D-glutamate-meso-2,6-diaminoheptanedioate + N-Acetyl-D-glucosamine(anhydrous)N-Acetylmuramic acid in the periplasm. N-Acetyl-D-glucosamine(anhydrous)N-Acetylmuramyl-tripeptide amidase (periplasm), encoded by WP_079250201.1.
- ATP [cytosol] + H2O [cytosol] + L-alanine-D-glutamate-meso-2,6-diaminoheptanedioate [periplasm] → L-alanine-D-glutamate-meso-2,6-diaminoheptanedioate [cytosol] + ADP [cytosol] + H+ [cytosol] + Phosphate [cytosol]. Tripeptide (LalaDgluMdap) transport via ABC system (periplasm), encoded by WP_062771245.1 and WP_062780899.1 and WP_062780900.1 and WP_076685040.1 and WP_076688986.1.
- H2O + Two disacharide linked murein units, pentapeptide corsslinked tripeptide (A2pm->A2pm) (middle of chain) → Two linked disacharide pentapeptide and tripeptide murein units (uncrosslinked, middle of chain) in the periplasm. Murein L,D-endopeptidase (murein5px3p) (periplasm), encoded by WP_076682932.1 or WP_076684168.1 or WP_076684236.1 or WP_076688599.1.
- Two linked disacharide tetrapeptide and tripeptide murein units (uncrosslinked, middle of chain) → N-Acetyl-D-glucosamine(anhydrous)N-Acetylmuramyl-tripeptide + N-Acetyl-D-glucosamine(anhydrous)N-Acetylmuramyl-tetrapeptide in the periplasm. Murein lytic transglycosylase (murein4p3p) (periplasm), encoded by WP_076689121.1.

Genes: WP_062771245.1, WP_062780899.1, WP_062780900.1, WP_076685040.1, WP_076688986.1, WP_076683446.1, WP_079250271.1, WP_079250201.1, WP_076682717.1, WP_079250405.1, WP_076682668.1, WP_076683244.1, WP_076689188.1, WP_076689838.1, WP_079250400.1, WP_076682932.1, WP_076684168.1, WP_076684236.1, WP_076688599.1, WP_076689121.1